AGORA2 Erysipelatoclostridium ramosum ERR1203924: Glyoxylate and dicarboxylate metabolism
Organism: Erysipelatoclostridium ramosum ERR1203924
5 reactions and 7 genes.

1. lacaldehyde reductase (S-propane-1,2-diol forming) (LCARS), EC 1.1.1.77
   H+ + (S)-lactaldehyde + NADH <=> (S)-propane-1,2-diol + NAD+  (cytosol)
   Genes: ERR1203924.contigs.RAST.CDS.343

2. Phosphoglycolate Phosphatase (PGLYCP), EC 3.1.3.18
   2-phosphonatoglycolate(3-) + H2O => glycolate + phosphate  (cytosol)
   Genes: ERR1203924.contigs.RAST.CDS.2659 or ERR1203924.contigs.RAST.CDS.3451 or ERR1203924.contigs.RAST.CDS.2934

3. L(+)-tartrate dehydratase (TARTD), EC 4.2.1.32
   L-tartrate => H2O + Oxaloacetate  (cytosol)
   Genes: ERR1203924.contigs.RAST.CDS.450 or ERR1203924.contigs.RAST.CDS.449

4. tartronate semialdehyde reductase irreversible (TRSAR)
   2-Hydroxy-3-oxopropanoate + H+ + NADH => D-glycerate + NAD+  (cytosol)
   Genes: ERR1203924.contigs.RAST.CDS.1543

5. tartronate semialdehyde reductase, NADP (TRSARry), EC 1.1.1.60
   2-Hydroxy-3-oxopropanoate + H+ + NADPH <=> D-glycerate + NADP+  (cytosol)
   Genes: ERR1203924.contigs.RAST.CDS.1543